A KEGG organism pathway
Organism: Rattus norvegicus (rat) (Eukaryotes > Animals > Mammals > Rodents)
Genes are placed on KEGG's reference pathway by orthology. The organism may not use every step.

Reaction sequence 1:
1) Dolichyl phosphate D-mannose + [Protein]-L-serine => (Man)1 (Ser/Thr)1. Dolichyl phosphate D-mannose + [Protein]-L-serine <=> Dolichyl phosphate + G13027 (R07620, EC 2.4.1.109). Catalysed by dolichyl-phosphate-mannose-protein mannosyltransferase: Pomt1 (84430), Pomt2 (688673).
2) (Man)1 (Ser/Thr)1 => (GlcNAc)1 (Man)1 (Ser/Thr)1. UDP-N-acetyl-D-glucosamine + G13027 <=> UDP + G13087 (R11407, EC 2.4.1.312). Catalysed by protein O-mannose beta-1,4-N-acetylglucosaminyltransferase: Pomgnt2 (316091).
3) (GlcNAc)1 (Man)1 (Ser/Thr)1 => O-mannose core M3. G13087 + UDP-N-acetyl-D-galactosamine <=> O-mannose core M3 + UDP (R12292, EC 2.4.1.313). Catalysed by beta-1,3-N-acetylgalactosaminyltransferase 2: B3galnt2 (291212).
4) O-mannose core M3 => Phospho-core M3. O-mannose core M3 + ATP <=> Phospho-core M3 + ADP (R12293, EC 2.7.1.183). Catalysed by glycoprotein-mannosyl O6-kinase: Pomk (306549).
5) New starting compound: CTP + D-Ribitol 5-phosphate => CDP-ribitol. CTP + D-Ribitol 5-phosphate <=> Diphosphate + CDP-ribitol (R02921, EC 2.7.7.40). Catalysed by D-ribitol-5-phosphate cytidylyltransferase: Crppa (493574).
6) CDP-ribitol + Phospho-core M3 => (GalNAc)1 (GlcNAc)1 (Man)1 (Rib-ol)1 (P)2 (Ser/Thr)1. Phospho-core M3 + CDP-ribitol <=> G13093 + CMP (R12294, EC 2.7.8.-). Catalysed by fukutin: Fktn (362520).
7) (GalNAc)1 (GlcNAc)1 (Man)1 (Rib-ol)1 (P)2 (Ser/Thr)1 => (GalNAc)1 (GlcNAc)1 (Man)1 (Rib-ol)2 (P)3 (Ser/Thr)1. G13093 + CDP-ribitol <=> G13094 + CMP (R12295, EC 2.7.8.-). Catalysed by fukutin-related protein: Fkrp (308390).
8) (GalNAc)1 (GlcNAc)1 (Man)1 (Rib-ol)2 (P)3 (Ser/Thr)1 => (GalNAc)1 (GlcNAc)1 (Man)1 (Rib-ol)2 (Xyl)1 (P)3 (Ser/Thr)1. UDP-D-xylose + G13094 <=> UDP + G13095 (R12244, EC 2.4.2.61). Catalysed by alpha-dystroglycan beta1,4-xylosyltransferase: Rxylt1 (299841).
9) (GalNAc)1 (GlcNAc)1 (Man)1 (Rib-ol)2 (Xyl)1 (P)3 (Ser/Thr)1 => (GalNAc)1 (GlcA)1 (GlcNAc)1 (Man)1 (Rib-ol)2 (Xyl)1 (P)3 (Ser/Thr)1. G13095 + UDP-D-glucuronate <=> G13096 + UDP (R12296, EC 2.4.1.-). Catalysed by beta-1,4-glucuronyltransferase 1: B4gat1 (293667).
10) (GalNAc)1 (GlcA)1 (GlcNAc)1 (Man)1 (Rib-ol)2 (Xyl)1 (P)3 (Ser/Thr)1 => (GalNAc)1 (GlcA)1 (GlcNAc)1 (Man)1 (Rib-ol)2 (Xyl)2 (P)3 (Ser/Thr)1. G13096 + UDP-D-xylose <=> G13097 + UDP (R12297, EC 2.4.2.-). Catalysed by glycosyltransferase-like protein LARGE: Large2 (311202), Large1 (361368).
11) (GalNAc)1 (GlcA)1 (GlcNAc)1 (Man)1 (Rib-ol)2 (Xyl)2 (P)3 (Ser/Thr)1 => (GalNAc)1 (GlcA)2 (GlcNAc)1 (Man)1 (Rib-ol)2 (Xyl)2 (P)3 (Ser/Thr)1. G13097 + UDP-D-glucuronate <=> G13098 + UDP (R12298, EC 2.4.1.-). Catalysed by glycosyltransferase-like protein LARGE: Large2, Large1.

Further reactions:
- (Man)1 (Ser/Thr)1 => (GlcNAc)1 (Man)1 (Ser/Thr)1. UDP-N-acetyl-D-glucosamine + G13027 <=> UDP + G13026 (R07619, EC 2.4.1.-). Catalysed by beta-1,2-N-acetylglucosaminyltransferase: Pomgnt1 (362567).
- (GlcNAc)1 (Man)1 (Ser/Thr)1 => (GlcNAc)2 (Man)1 (Ser/Thr)1. UDP-N-acetyl-D-glucosamine + G13026 <=> UDP + G13028 (R07621, EC 2.4.1.-). Catalysed by mannosyl alpha-1,6-glycoprotein beta-1,6-N-acetyl-glucosaminyltransferase, isozyme B: Mgat5b (303693).

Other genes on the map:
- B4galt1 (24390): beta-1,4-galactosyltransferase 1 [K07966; EC 2.4.1.22, 2.4.1.90, 2.4.1.38, 2.4.1.-]
- B4galt2 (313536): beta-1,4-galactosyltransferase 2 [K07967; EC 2.4.1.22, 2.4.1.90, 2.4.1.38, 2.4.1.-]
- B4galt3 (494342): beta-1,4-galactosyltransferase 3 [K07968; EC 2.4.1.90, 2.4.1.38, 2.4.1.-]
- St3gal3 (64445): CMP-N-acetylneuraminate-beta-1,4-galactoside alpha-2,3-sialyltransferase [K00781; EC 2.4.3.6]
- B3gat1 (117108): galactosylgalactosylxylosylprotein 3-beta-glucuronosyltransferase 1 [K00735; EC 2.4.1.135]
- B3gat2 (64544): galactosylgalactosylxylosylprotein 3-beta-glucuronosyltransferase 2 precursor [K10157; EC 2.4.1.135]
- Chst10 (140568): carbohydrate sulfotransferase 10 precursor [K09674; EC 2.8.2.-]
- Fut9 (84597): 4-galactosyl-N-acetylglucosaminide 3-alpha-L-fucosyltransferase 9 [K03663; EC 2.4.1.152]
- Fut4 (60670): alpha-(1,3)-fucosyltransferase 4 [K07632; EC 2.4.1.-]

The pathway described above: Mannose type O-glycan biosynthesis - Rattus norvegicus (rat)
KEGG pathway rno00515
Class: Metabolism > Glycan biosynthesis and metabolism

Biosynthesis of mammalian O-mannosyl glycans is initiated by the transfer of mannose from mannose-P-Dol to serine or threonine residue, followed by extensions with N-acetylglucosamine (GlcNAc) and galactose (Gal) to generate core M1, M2 and M3 glycans. Core M1 and M2 glycans can then be further attached by fucose residues, sialic acid terminals and sulfatded glucuroinc acid terminals. Core M3 glycan is involved in the synthesis of alpha-dystroglycan, a heavily glycosylated protein found in muscle and brain tissues. Core M3 glycan contains a tandem repeat of ribitol 5-phosphate (Rbo5P) and -alpha3-GlcA-beta3-Xyl- repeating structures. Defects of genes encoding core glycans and modified core M3 glycans are associated with various congenital diseases, such as muscular dystrophies caused by reduced O-mannosylation of alpha-dystroglycan in skeletal muscles.

Modules complete in this genome:
- O-glycan biosynthesis, mannose type (core M3) (M00872)
